# Ubiquinone and other terpenoid-quinone biosynthesis - Bidens hawaiensis
KEGG pathway bhw00130
Organism: Bidens hawaiensis (Eukaryotes > Plants > Eudicots > Daisy family)
The steps and any description are KEGG's general ones. This genome's genes are matched to them by orthology.
Only part of this genome's gene assignments is listed here.
Class: Metabolism > Metabolism of cofactors and vitamins

[Phylloquinone biosynthesis, chorismate (+ phytyl-PP) => phylloquinol (module M00932, complete in this genome)]
(1) Chorismate <=> Isochorismate (R01717, EC 5.4.4.2). Catalysed by isochorismate synthase / 2-succinyl-5-enolpyruvyl-6-hydroxy-3-cyclohexene-1-carboxylate synthase / 2-succinyl-6-hydroxy-2,4-cyclohexadiene-1-carboxylate synthase / o-succinylbenzoate synthase: 143552727.
(2) Isochorismate => 2-Succinyl-5-enolpyruvyl-6-hydroxy-3-cyclohexene-1-carboxylate. Isochorismate + 2-Oxoglutarate <=> 2-Succinyl-5-enolpyruvyl-6-hydroxy-3-cyclohexene-1-carboxylate + CO2 (R08165, EC 2.2.1.9). Catalysed by isochorismate synthase / 2-succinyl-5-enolpyruvyl-6-hydroxy-3-cyclohexene-1-carboxylate synthase / 2-succinyl-6-hydroxy-2,4-cyclohexadiene-1-carboxylate synthase / o-succinylbenzoate synthase: 143552727.
(3) 2-Succinyl-5-enolpyruvyl-6-hydroxy-3-cyclohexene-1-carboxylate => (1R,6R)-6-Hydroxy-2-succinylcyclohexa-2,4-diene-1-carboxylate. 2-Succinyl-5-enolpyruvyl-6-hydroxy-3-cyclohexene-1-carboxylate <=> (1R,6R)-6-Hydroxy-2-succinylcyclohexa-2,4-diene-1-carboxylate + Pyruvate (R08166, EC 4.2.99.20). Catalysed by isochorismate synthase / 2-succinyl-5-enolpyruvyl-6-hydroxy-3-cyclohexene-1-carboxylate synthase / 2-succinyl-6-hydroxy-2,4-cyclohexadiene-1-carboxylate synthase / o-succinylbenzoate synthase: 143552727.
(4) (1R,6R)-6-Hydroxy-2-succinylcyclohexa-2,4-diene-1-carboxylate => 2-Succinylbenzoate. 2-Succinylbenzoate + H2O <=> (1R,6R)-6-Hydroxy-2-succinylcyclohexa-2,4-diene-1-carboxylate (R04031, EC 4.2.1.113). Catalysed by isochorismate synthase / 2-succinyl-5-enolpyruvyl-6-hydroxy-3-cyclohexene-1-carboxylate synthase / 2-succinyl-6-hydroxy-2,4-cyclohexadiene-1-carboxylate synthase / o-succinylbenzoate synthase: 143552727.
(5) 2-Succinylbenzoate => 2-Succinylbenzoyl-CoA. ATP + 2-Succinylbenzoate + CoA <=> AMP + Diphosphate + 2-Succinylbenzoyl-CoA (R04030, EC 6.2.1.26). Catalysed by o-succinylbenzoate---CoA ligase: 143550671, 143561416.
(6) 2-Succinylbenzoyl-CoA <=> 1,4-Dihydroxy-2-naphthoyl-CoA. Reaction R07263.
(7) 1,4-Dihydroxy-2-naphthoyl-CoA => 1,4-Dihydroxy-2-naphthoate. 1,4-Dihydroxy-2-naphthoyl-CoA + H2O <=> 1,4-Dihydroxy-2-naphthoate + CoA (R07262, EC 3.1.2.28). Catalysed by 1,4-dihydroxy-2-naphthoyl-CoA hydrolase: 143592235.
(8) 1,4-Dihydroxy-2-naphthoate => 2-Carboxy-1,4-naphthoquinone. Reaction R12254.
(9) 2-Carboxy-1,4-naphthoquinone + Phytyl diphosphate => 2-Phytyl-1,4-naphthoquinone. Reaction R12255.
(10) 2-Phytyl-1,4-naphthoquinone => Demethylphylloquinol. Reaction R11061.
(11) Demethylphylloquinol => Phylloquinol. Reaction R04994.

[Further reactions]
2,3-Dimethyl-5-phytylquinol <=> gamma-Tocopherol (R07502, EC 5.5.1.24). Catalysed by tocopherol cyclase: 143568543, 143593324.
2-Methyl-6-phytylquinol <=> delta-Tocopherol (R07503, EC 5.5.1.24). Catalysed by tocopherol cyclase: 143568543, 143593324.
6-Geranylgeranyl-2,3-dimethylbenzene-1,4-diol => gamma-Tocotrienol. gamma-Tocotrienol <=> 6-Geranylgeranyl-2,3-dimethylbenzene-1,4-diol (R10624, EC 5.5.1.24). Catalysed by tocopherol cyclase: 143568543, 143593324.
6-Geranylgeranyl-2-methylbenzene-1,4-diol => delta-Tocotrienol. delta-Tocotrienol <=> 6-Geranylgeranyl-2-methylbenzene-1,4-diol (R10623, EC 5.5.1.24). Catalysed by tocopherol cyclase: 143568543, 143593324.
4-Coumarate => p-Coumaroyl-CoA. ATP + 4-Coumarate + CoA <=> AMP + Diphosphate + p-Coumaroyl-CoA (R01616, EC 6.2.1.12). Catalysed by 4-coumarate--CoA ligase: 143545659, 143559653, 143622614, 143633101, 143633102.

[Modules complete in this genome]
Phylloquinone biosynthesis, chorismate (+ phytyl-PP) => phylloquinol (M00932)
